Pathway: Chlorocyclohexane and chlorobenzene degradation - Allobosea vestrisii
KEGG pathway bves00361
Organism: Allobosea vestrisii (Prokaryotes > Bacteria > Alphaproteobacteria > Allobosea)
The steps and any description are KEGG's general ones. This genome's genes are matched to them by orthology.
Class: Metabolism > Xenobiotics biodegradation and metabolism

[Reactions]
  2-Chloromaleylacetate => 2-Maleylacetate. 2-Chloromaleylacetate + NADH <=> 2-Maleylacetate + NAD+ + Cl- (R05355, EC 1.3.1.32). Catalysed by maleylacetate reductase: QO058_29300, QO058_29480.
  Benzene-1,2,4-triol => 2-Maleylacetate. Benzene-1,2,4-triol + Oxygen <=> 2-Maleylacetate (R03891, EC 1.13.11.37). Catalysed by hydroxyquinol 1,2-dioxygenase: QO058_29465.
  2,5-Dichloro-carboxymethylenebut-2-en-4-olide => 2,5-Dichloro-4-oxohex-2-enedioate. 2,5-Dichloro-carboxymethylenebut-2-en-4-olide + H2O <=> 2,5-Dichloro-4-oxohex-2-enedioate (R06835, EC 3.1.1.45). Catalysed by carboxymethylenebutenolidase: QO058_12895, QO058_20260.
  2,5-Dichloro-4-oxohex-2-enedioate => 2-Chloro-3-oxoadipate. 2,5-Dichloro-4-oxohex-2-enedioate + 2 NADH + 2 H+ <=> 2-Chloro-3-oxoadipate + Hydrochloric acid + 2 NAD+ (R06848, EC 1.3.1.32). Catalysed by maleylacetate reductase: QO058_29300, QO058_29480.
  Chloroacetic acid => Glycolate. Chloroacetic acid + H2O <=> Glycolate + Hydrochloric acid (R05287, EC 3.8.1.2, 3.8.1.3). Catalysed by 2-haloacid dehalogenase: QO058_05470, QO058_07185, QO058_11690, QO058_17490; haloacetate dehalogenase: QO058_23095, QO058_23415, QO058_27975.
  cis-2-Chloro-4-carboxymethylenebut-2-en-1,4-olide => 2-Chloromaleylacetate. cis-2-Chloro-4-carboxymethylenebut-2-en-1,4-olide + H2O <=> 2-Chloromaleylacetate (R05511, EC 3.1.1.45). Catalysed by carboxymethylenebutenolidase: QO058_12895, QO058_20260.
  trans-4-Carboxymethylenebut-2-en-4-olide => 2-Maleylacetate. trans-4-Carboxymethylenebut-2-en-4-olide + H2O <=> 2-Maleylacetate (R06838, EC 3.1.1.45). Catalysed by carboxymethylenebutenolidase: QO058_12895, QO058_20260.
  4-Chlorocatechol => 3-Chloro-cis,cis-muconate. 4-Chlorocatechol + Oxygen <=> 3-Chloro-cis,cis-muconate (R04258, EC 1.13.11.1). Catalysed by catechol 1,2-dioxygenase: QO058_29295, QO058_29340.
  cis-4-Carboxymethylenebut-2-en-4-olide => 2-Maleylacetate. cis-4-Carboxymethylenebut-2-en-4-olide + H2O <=> 2-Maleylacetate (R03893, EC 3.1.1.45). Catalysed by carboxymethylenebutenolidase: QO058_12895, QO058_20260.
  Protoanemonin => cis-Acetylacrylate. Protoanemonin + H2O <=> cis-Acetylacrylate (R05510, EC 3.1.1.45). Catalysed by carboxymethylenebutenolidase: QO058_12895, QO058_20260.
  4-Chlorocatechol => 5-Chloro-2-hydroxymuconic semialdehyde. 4-Chlorocatechol + Oxygen <=> 5-Chloro-2-hydroxymuconic semialdehyde (R05406, EC 1.13.11.2). Catalysed by catechol 2,3-dioxygenase: QO058_18300.
  Tetrachlorocatechol => Tetrachloro-cis,cis-muconate. Tetrachlorocatechol + Oxygen <=> Tetrachloro-cis,cis-muconate (R09134, EC 1.13.11.1). Catalysed by catechol 1,2-dioxygenase: QO058_29295, QO058_29340.
  2,3,5-Trichlorodienelactone => 2,3,5-Trichloromaleylacetate. 2,3,5-Trichlorodienelactone + H2O <=> 2,3,5-Trichloromaleylacetate (R09136, EC 3.1.1.45). Catalysed by carboxymethylenebutenolidase: QO058_12895, QO058_20260.
  2,3,5-Trichloromaleylacetate => 2,4-Dichloro-3-oxoadipate. 2,3,5-Trichloromaleylacetate + 2 NADH + 2 H+ <=> 2,4-Dichloro-3-oxoadipate + 2 NAD+ + Hydrochloric acid (R09137, EC 1.3.1.32). Catalysed by maleylacetate reductase: QO058_29300, QO058_29480.
  2,3,5-Trichloromaleylacetate => 2,4-Dichloro-3-oxoadipate. 2,3,5-Trichloromaleylacetate + 2 NADPH + 2 H+ <=> 2,4-Dichloro-3-oxoadipate + 2 NADP+ + Hydrochloric acid (R09138, EC 1.3.1.32). Catalysed by maleylacetate reductase: QO058_29300, QO058_29480.
